Organism: Rhinocladiella mackenziei CBS 650.93. Proteins placed by automatic annotation (unreviewed entries).

Sub-pathway: D-xylulose 5-phosphate from L-arabinose (fungal route)
Step 4 of 5: D-xylulose reductase (EC 1.1.1.9). Genes: Z518_02321 (A0A0D2FZF3), Z518_10793 (A0A0D2I9C6), Z518_06382 (A0A0D2J8T8)
  xylitol + NAD(+) = D-xylulose + NADH + H(+) [RHEA:20433]

Pathway: L-arabinose degradation via L-arabinitol (carbohydrate degradation) in Rhinocladiella mackenziei CBS 650.93.
